EMBL GEMs Euryhalocaulis caribicus JL2009: Transport
Organism: Euryhalocaulis caribicus JL2009
43 reactions and 23 genes.
The model file names no subsystems; reactions are grouped by the subsystem or pathway that their identifiers have in BiGG, VMH, KEGG or MetaCyc, so a group may be only a fragment of its pathway.

reaction | equation | compartment | EC | gene rule | PMID
2 Phosphoglycolate transport inout via proton symport | H+ [extracellular space] + 2-Phosphoglycolate [extracellular space] ⇌ 2-Phosphoglycolate [cytosol] + H+ [cytosol] | several | - | - | -
4-hydroxy-L-threonine transport | 4-Hydroxy-L-threonine [extracellular space] ⇌ 4-Hydroxy-L-threonine [periplasm] | several | - | WP_022698953.1 | -
Agmatine/putrescine antiporter (periplasm) | Putrescine [cytosol] + Agmatine [periplasm] ⇌ Agmatine [cytosol] + Putrescine [periplasm] | several | - | WP_081639611.1 | -
L-arabinose transport via proton symport | L-Arabinose [extracellular space] + H+ [extracellular space] ⇌ L-Arabinose [cytosol] + H+ [cytosol] | several | - | - | -
L asparagine reversible transport via proton symport | L-Asparagine [extracellular space] + H+ [extracellular space] ⇌ L-Asparagine [cytosol] + H+ [cytosol] | several | - | - | -
L aspartate reversible transport via proton symport | L-Aspartate [extracellular space] + H+ [extracellular space] ⇌ L-Aspartate [cytosol] + H+ [cytosol] | several | - | WP_022698642.1 | -
Cadminum transport out via antiport | Cadmium [cytosol] + H+ [extracellular space] + Potassium [extracellular space] → H+ [cytosol] + Potassium [cytosol] + Cadmium [extracellular space] | several | - | - | -
Citrate transport in via Mn complex | Citrate [extracellular space] + H+ [extracellular space] + Mn2+ [extracellular space] → Citrate [cytosol] + H+ [cytosol] + Mn2+ [cytosol] | several | - | - | -
Citrate transport in via Ni complex | Citrate [extracellular space] + H+ [extracellular space] + Nickel [extracellular space] → Citrate [cytosol] + H+ [cytosol] + Nickel [cytosol] | several | - | - | -
Citrate transport in via Zn complex | Citrate [extracellular space] + H+ [extracellular space] + Zinc [extracellular space] → Citrate [cytosol] + H+ [cytosol] + Zinc [cytosol] | several | - | - | -
CMP transport inout via proton symport | CMP [extracellular space] + H+ [extracellular space] ⇌ CMP [cytosol] + H+ [cytosol] | several | - | - | -
Cytosine transport in via proton symport | Cytosine [extracellular space] + H+ [extracellular space] → Cytosine [cytosol] + H+ [cytosol] | several | - | WP_022697445.1 | -
Copper export via ATPase | ATP [cytosol] + Cu2+ [cytosol] + H2O [cytosol] → ADP [cytosol] + H+ [cytosol] + Phosphate [cytosol] + Cu2+ [extracellular space] | several | 3.6.3.4 | WP_022696334.1 or WP_022698146.1 | -
Cytidine transport in via proton symport | Cytidine [extracellular space] + H+ [extracellular space] → Cytidine [cytosol] + H+ [cytosol] | several | - | WP_022697969.1 | -
D-alanine transport via proton symport | D-Alanine [extracellular space] + H+ [extracellular space] ⇌ D-Alanine [cytosol] + H+ [cytosol] | several | - | WP_022696688.1 | -
D-serine transport via proton symport | H+ [extracellular space] + D-Serine [extracellular space] ⇌ H+ [cytosol] + D-Serine [cytosol] | several | - | WP_022696688.1 | -
DTMP transport inout via proton symport | DTMP [extracellular space] + H+ [extracellular space] ⇌ DTMP [cytosol] + H+ [cytosol] | several | - | - | -
1-deoxy-d-xyluose transport | 1-deoxy-D-xylulose [extracellular space] ⇌ 1-deoxy-D-xylulose [periplasm] | several | - | WP_022698953.1 | -
Fructose 6 phosphate transport via phosphate antiport | 2 Phosphate [cytosol] + D-Fructose 6-phosphate [extracellular space] → D-Fructose 6-phosphate [cytosol] + 2 Phosphate [extracellular space] | several | - | - | -
Iron (II) transport via ABC system | ATP [cytosol] + H2O [cytosol] + Fe2+ [extracellular space] → ADP [cytosol] + Fe2+ [cytosol] + H+ [cytosol] + Phosphate [cytosol] | several | - | WP_022697815.1 or WP_022698186.1 | -
Ferric iron uptake, plasma membrane | Fe3+ [extracellular space] → Fe3+ [cytosol] | several | - | WP_022698142.1 | -
D-fructose transport via PEP:Pyr PTS | Phosphoenolpyruvate [cytosol] + D-Fructose [extracellular space] → D-Fructose 1-phosphate [cytosol] + Pyruvate [cytosol] | several | - | WP_022696704.1 or (WP_022696704.1 and WP_022697236.1 and WP_022698232.1) | -
Fumarate reversible transport via symport | Fumarate [extracellular space] + H+ [extracellular space] ⇌ Fumarate [cytosol] + H+ [cytosol] | several | - | WP_022698642.1 | -
L-glutamate transport via ABC system | ATP [cytosol] + H2O [cytosol] + L-Glutamate [extracellular space] → ADP [cytosol] + L-Glutamate [cytosol] + H+ [cytosol] + Phosphate [cytosol] | several | 3.6.3.21 | WP_022697419.1 and WP_027068307.1 | -
L glutamate transport via proton symport  reversible | L-Glutamate [extracellular space] + H+ [extracellular space] ⇌ L-Glutamate [cytosol] + H+ [cytosol] | several | - | WP_022698642.1 | -
Na+/glutamate symport | L-Glutamate [extracellular space] + Sodium [extracellular space] → L-Glutamate [cytosol] + Sodium [cytosol] | several | - | WP_022698642.1 | -
Glycine betaine transport via proton symport, reversible | Glycine betaine [extracellular space] + H+ [extracellular space] ⇌ Glycine betaine [cytosol] + H+ [cytosol] | several | - | - | -
Potassium transport via uniport (facilitated diffusion) | Potassium [extracellular space] → Potassium [cytosol] | several | - | WP_022699113.1 | -
L malate reversible transport via proton symport | H+ [extracellular space] + L-Malate [extracellular space] ⇌ H+ [cytosol] + L-Malate [cytosol] | several | - | WP_022698642.1 | -
Magnesium transport in/out via permease (no H+) | Magnesium [extracellular space] → Magnesium [cytosol] | several | - | WP_022696597.1 or WP_022698502.1 | -
Ammonia ireversible transport (periplasm) | H+ [periplasm] + Ammonium [periplasm] → H+ [cytosol] + Ammonium [cytosol] | several | - | WP_022699132.1 | -
O-antigen unit (O5) translocase | H+ [periplasm] + Undecaprenyl diphosphate galactose-rhamnose-mannose-abequose-acetyl [cytosol] → H+ [cytosol] + Undecaprenyl diphosphate galactose-rhamnose-mannose-abequose-acetyl [periplasm] | several | - | - | -
O-antigen unit (O5) translocase | Undecaprenyl diphosphate galactose-rhamnose-mannose-abequose-acetyl [periplasm] → Undecaprenyl diphosphate galactose-rhamnose-mannose-abequose-acetyl [extracellular space] | several | - | - | -
Octadecanoate transport via proton symport | H+ [periplasm] + Octadecanoate (n-C18:0) [periplasm] → H+ [cytosol] + Octadecanoate (n-C18:0) [cytosol] | several | - | WP_081639408.1 | -
Octadecenoate transport via proton symport | H+ [periplasm] + Octadecenoate (n-C18:1) [periplasm] → H+ [cytosol] + Octadecenoate (n-C18:1) [cytosol] | several | - | WP_081639408.1 | -
Phosphate transport via ABC system | ATP [cytosol] + H2O [cytosol] + Phosphate [extracellular space] → ADP [cytosol] + H+ [cytosol] + 2 Phosphate [cytosol] | several | 3.6.3.27 | WP_022697567.1 | -
Sulfate transport in via proton symport | H+ [extracellular space] + Sulfate [extracellular space] → H+ [cytosol] + Sulfate [cytosol] | several | - | WP_022696883.1 | -
Spermidine transport via ABC system | ATP [cytosol] + H2O [cytosol] + Spermidine [extracellular space] → ADP [cytosol] + H+ [cytosol] + Phosphate [cytosol] + Spermidine [cytosol] | several | 3.6.3.31 | - | -
Sulfur diffusion | Sulfur [extracellular space] ⇌ Sulfur [cytosol] | several | - | none (spontaneous) | -
Thymidine transport in via proton symport | H+ [extracellular space] + Thymidine [extracellular space] → H+ [cytosol] + Thymidine [cytosol] | several | - | WP_022697969.1 | -
UMP transport in via proton symport | H+ [extracellular space] + UMP [extracellular space] ⇌ H+ [cytosol] + UMP [cytosol] | several | - | - | -
Cobalt transport via ABC system | ATP [cytosol] + H2O [cytosol] + Co2+ [extracellular space] → ADP [cytosol] + Co2+ [cytosol] + H+ [cytosol] + Phosphate [cytosol] | several | - | - | -
Cobalt (Co+2) transport via diffusion (extracellular to cytoplasm) | Co2+ [cytosol] ⇌ Co2+ [extracellular space] | several | - | - | -

Genes: WP_022698953.1, WP_081639611.1, WP_022698642.1, WP_022697445.1, WP_022696334.1, WP_022698146.1, WP_022697969.1, WP_022696688.1, WP_022697815.1, WP_022698186.1, WP_022698142.1, WP_022696704.1, WP_022697236.1, WP_022698232.1, WP_022697419.1, WP_027068307.1, WP_022699113.1, WP_022696597.1, WP_022698502.1, WP_022699132.1, WP_081639408.1, WP_022697567.1, WP_022696883.1